Organism: Roseinatronobacter monicus. Proteins placed by automatic annotation (unreviewed entries).

Sub-pathway: cob(II)yrinate a,c-diamide from precorrin-2 (aerobic route)
Step 9 of 10: hydrogenobyrinic acid a,c-diamide synthase (glutamine-hydrolyzing) (EC 6.3.5.9). Genes: cobB (BD293_3536, A0A543KID5)
  hydrogenobyrinate + 2 L-glutamine + 2 ATP + 2 H2O = hydrogenobyrinate a,c-diamide + 2 L-glutamate + 2 ADP + 2 phosphate + 2 H(+) [RHEA:12544]

Sub-pathway: adenosylcobalamin from cob(II)yrinate a,c-diamide
Step 2 of 7: corrinoid adenosyltransferase (EC 2.5.1.17). Genes: BD293_0831 (A0A543KAX6)
  2 cob(II)yrinate a,c diamide + reduced [electron-transfer flavoprotein] + 2 ATP = 2 adenosylcob(III)yrinate a,c-diamide + 2 triphosphate + oxidized [electron-transfer flavoprotein] + 3 H(+) [RHEA:11528]
  2 cob(II)alamin + reduced [electron-transfer flavoprotein] + 2 ATP = 2 adenosylcob(III)alamin + 2 triphosphate + oxidized [electron-transfer flavoprotein] + 3 H(+) [RHEA:28671]
Step 2 of 7: corrinoid adenosyltransferase (EC 2.5.1.17). Genes: BD293_3503 (A0A543KIA6)
  2 cob(II)alamin + reduced [electron-transfer flavoprotein] + 2 ATP = 2 adenosylcob(III)alamin + 2 triphosphate + oxidized [electron-transfer flavoprotein] + 3 H(+) [RHEA:28671]
  2 cob(II)yrinate a,c diamide + reduced [electron-transfer flavoprotein] + 2 ATP = 2 adenosylcob(III)yrinate a,c-diamide + 2 triphosphate + oxidized [electron-transfer flavoprotein] + 3 H(+) [RHEA:11528]
Step 5 of 7: adenosylcobinamide-phosphate guanylyltransferase (EC 2.7.7.62); adenosylcobinamide kinase (EC 2.7.1.156). Genes: BD293_3243 (A0A543KHM1)
  adenosylcob(III)inamide phosphate + GTP + H(+) = adenosylcob(III)inamide-GDP + diphosphate [RHEA:22712]
  adenosylcob(III)inamide + GTP = adenosylcob(III)inamide phosphate + GDP + H(+) [RHEA:15765]
  adenosylcob(III)inamide + ATP = adenosylcob(III)inamide phosphate + ADP + H(+) [RHEA:15769]
Step 7 of 7: adenosylcobinamide-GDP ribazoletransferase (EC 2.7.8.26). Genes: cobS (BD293_3241, A0A543KHL0)
  alpha-ribazole 5'-phosphate + adenosylcob(III)inamide-GDP = adenosylcob(III)alamin 5'-phosphate + GMP + H(+) [RHEA:23560]
  alpha-ribazole + adenosylcob(III)inamide-GDP = adenosylcob(III)alamin + GMP + H(+) [RHEA:16049]

Not placed at a step:
Member: threonine-phosphate decarboxylase (EC 4.1.1.81). Genes: BD293_3159 (A0A543KHC9)
  O-phospho-L-threonine + H(+) = (R)-1-aminopropan-2-yl phosphate + CO2 [RHEA:11492]
Other members. Genes: cobQ (BD293_3192, A0A543KHG8), cobD (BD293_3246, A0A543KHL1), BD293_3539 (A0A543KIE3), BD293_3541 (A0A543KIE7), BD293_3543 (A0A543KIF9), BD293_3542 (A0A543KIG0), BD293_3537 (A0A543KII0)

Pathway: adenosylcobalamin biosynthesis (cofactor biosynthesis) in Roseinatronobacter monicus.
